RNA biosynthesis > transcriptional regulation > AP2/ERF  transcription factor superfamily
Aegilops tauschii, MapMan bin assignment (PLAZA 5.0)

Identifier: 15.5.7
Parent bin: RNA biosynthesis > transcriptional regulation
Child terms with annotated genes: RNA biosynthesis > transcriptional regulation > AP2/ERF  transcription factor superfamily > transcription factor (ERF) (65); RNA biosynthesis > transcriptional regulation > AP2/ERF  transcription factor superfamily > transcription factor (DREB) (29); RNA biosynthesis > transcriptional regulation > AP2/ERF  transcription factor superfamily > transcription factor (AP2) (20); RNA biosynthesis > transcriptional regulation > AP2/ERF  transcription factor superfamily > transcription factor (APD1) (1); RNA biosynthesis > transcriptional regulation > AP2/ERF  transcription factor superfamily > transcription factor (AP2-RAV) (10)

RNA biosynthesis > transcriptional regulation > AP2/ERF  transcription factor superfamily > transcription factor (ERF) (65):
- AET0Gv20091300
- AET0Gv20122000
- AET1Gv20365500
- AET1Gv20547800
- AET1Gv20794600
- AET1Gv20794700
- AET1Gv20891900
- AET1Gv20892000
- AET1Gv20892200
- AET2Gv20220500
- AET2Gv20232900
- AET2Gv20407300
- AET2Gv20653700
- AET2Gv20656500
- AET2Gv20684500
- AET2Gv20877800
- AET2Gv20921800
- AET2Gv20921900
- AET2Gv20922100
- AET2Gv20945400
- AET2Gv21103800
- AET2Gv21105400
- AET3Gv20076800
- AET3Gv20336100
- AET3Gv20582100
- AET3Gv20687800
- AET3Gv20745900
- AET3Gv20746700
- AET3Gv20846200
- AET4Gv20004200
- AET4Gv20115500
- AET4Gv20257700
- AET4Gv20745400
- AET4Gv20751900
- AET5Gv20184700
- AET5Gv20203400
- AET5Gv20450700
- AET5Gv20524700
- AET5Gv20568900
- AET5Gv20713500
- AET5Gv20714900
- AET5Gv21213200
- AET6Gv20131600
- AET6Gv20252800
- AET6Gv20253100
- AET6Gv20254600
- AET6Gv20434900
- AET6Gv20435000
- AET6Gv20454200
- AET6Gv20555600
- AET6Gv20633400
- AET6Gv20634400
- AET6Gv20786900
- AET6Gv20787500
- AET6Gv20851500
- AET6Gv20851600
- AET6Gv20889000
- AET6Gv20944800
- AET6Gv20954100
- AET7Gv20370300
- AET7Gv20370400
- AET7Gv20403000
- AET7Gv20924800
- AET7Gv20934700
- AET7Gv21026500

RNA biosynthesis > transcriptional regulation > AP2/ERF  transcription factor superfamily > transcription factor (DREB) (29):
- AET6Gv20650300
- AET1Gv20550700
- AET2Gv20918900
- AET2Gv20919000
- AET1Gv20553800
- AET3Gv20303300
- AET6Gv20662600
- AET7Gv20325500
- AET2Gv20705100
- AET2Gv20836200
- AET1Gv20556300
- AET3Gv20903400
- AET6Gv20650100
- AET5Gv20478400
- AET6Gv20749400
- AET2Gv20918800
- AET1Gv20978600
- AET1Gv20482500
- AET7Gv21180100
- AET2Gv20889100
- AET7Gv20466800
- AET5Gv20900700
- AET2Gv21101100
- AET4Gv20185700
- AET6Gv20650400
- AET6Gv20616400
- AET1Gv20595700
- AET2Gv21132700
- AET7Gv20909800

RNA biosynthesis > transcriptional regulation > AP2/ERF  transcription factor superfamily > transcription factor (AP2) (20):
AET1Gv20143700 AET1Gv20865900 AET2Gv20579100 AET2Gv20809300 AET2Gv21111100 AET2Gv21131900 AET3Gv20879600 AET4Gv20281300 AET4Gv20475400 AET4Gv20594600 AET5Gv20369900 AET5Gv20535200 AET5Gv20934200 AET5Gv21097800 AET6Gv20331700 AET6Gv20589900 AET6Gv20758700 AET7Gv20249300 AET7Gv20739300 AET7Gv21277000

RNA biosynthesis > transcriptional regulation > AP2/ERF  transcription factor superfamily > transcription factor (APD1) (1):
- AET6Gv20487600

RNA biosynthesis > transcriptional regulation > AP2/ERF  transcription factor superfamily > transcription factor (AP2-RAV) (10):
AET1Gv20896300, AET3Gv20630400, AET3Gv20117800, AET1Gv20896600, AET4Gv20770900, AET3Gv20118000, AET1Gv20896200, AET3Gv20118400, AET4Gv20771100, AET1Gv20896800
